Abscisic acid (ABA) mediated signaling

Organism: Eragrostis curvula
Source: Plant Reactome R-ECU-3899351; GO: abscisic acid-activated signaling pathway (GO:0009738)

Inferred computationally, by protein orthology, from the curated rice pathway; names of forms and residue numbers follow that pathway's proteins.

Parent pathway: ABA biosynthesis and mediated signaling; Response to Drought; HSFA7/ HSFA6B-regulatory network-induced by drought and ABA.; Response to salinity

Steps (the source gives no order; links and order are inferred where one step's product is used by another):

1. SnRK2 + ATP => phospho-SnRK2 + ADP
Equation: ATP + SnRK2 -> ADP + phospho-SnRK2
Location: cytosol
Enzyme or catalyst: SnRK2, protein kinase activity
Where:
  SnRK2 = any of EJB05_00708, Homologues of SnRK2-like
  Homologues of SnRK2-like = any of EJB05_05667, EJB05_05651
  phospho-SnRK2 = any of phospho-EJB05_00708, Homologues of phospho-SnRK2 like, phospho-EJB05_04319
  phospho-EJB05_00708: with phosphorylated residue
  Homologues of phospho-SnRK2 like = any of phospho-EJB05_05667, phospho-EJB05_05651
  phospho-EJB05_05667: with phosphorylated residue
  phospho-EJB05_05651: with phosphorylated residue
  phospho-EJB05_04319: with phosphorylated residue
Next: step 3

2. CPK6-like + 6 Ca++ -> activated CPK6-like
Equation: 4 Ca2+ + CPK6 like -> Activated CPK6 like
Location: cytosol
Inhibitors (-): PP2C
Where:
  CPK6 like = any of Homologues of CPK6 like, EJB05_19541
  Homologues of CPK6 like = any of EJB05_08881, EJB05_39574, EJB05_53076
  Activated CPK6 like = complex of 4 Ca2+, CPK6 like
  PP2C = any of Homologues of PP2C-30, EJB05_36651, Homologues of PP2C-like, EJB05_53712, EJB05_55643
  Homologues of PP2C-30 = any of EJB05_07214, EJB05_51098
  Homologues of PP2C-like = any of EJB05_18741, EJB05_52643
Next: step 3

3. SLAC1-like + ATP => phospho-SLAC1-like + ATP
Equation: ATP [cytosol] + Homologues of SLAC1-like [plasma membrane] -> ADP [cytosol] + Homologues of phospho-SLAC1-like [plasma membrane]
Enzyme or catalyst: phospho-SnRK2 [cytosol], protein kinase activity
Activated by: Activated CPK6 like [cytosol]
Where:
  Homologues of SLAC1-like = any of EJB05_39624, EJB05_54927
  Homologues of phospho-SLAC1-like = any of phospho-EJB05_39624, phospho-EJB05_54927
  phospho-EJB05_39624: with phosphorylated residue
  phospho-EJB05_54927: with phosphorylated residue

4. PP2C and SAPK8 form an PP2C:SAPK8 complex
Equation: PP2C + SnRK2 -> PP2C:SnRK2 heterodimer
Location: cytosol
Where:
  PP2C:SnRK2 heterodimer = complex of PP2C, SnRK2

5. KAT1-like + ATP -> phospho-KAT1-like + ADP
Equation: EJB05_25033 [plasma membrane] + ATP [cytosol] -> ADP [cytosol] + phospho-EJB05_25033 [plasma membrane]
Where:
  phospho-EJB05_25033: with phosphorylated residue

Members (18): EJB05_00708, EJB05_04319, EJB05_05651, EJB05_05667, EJB05_07214, EJB05_08881, EJB05_18741, EJB05_19541, EJB05_25033, EJB05_36651, EJB05_39574, EJB05_39624, EJB05_51098, EJB05_52643, EJB05_53076, EJB05_53712, EJB05_54927, EJB05_55643